Transport, Outer Membrane in Sphingomonas changbaiensis NBRC 104936
Subsystem of EMBL GEMs Sphingomonas changbaiensis NBRC 104936, a genome-scale metabolic model of Sphingomonas changbaiensis NBRC 104936. It holds 15 reactions and 13 genes.
The model file names no subsystems; reactions are grouped by the subsystem or pathway that their identifiers have in BiGG, VMH, KEGG or MetaCyc, so a group may be only a fragment of its pathway.

reaction | equation | compartment | EC | gene rule | PMID
3MBtex: 3-methylbutanoic acid transport via diffusion (extracellular to periplasm) | 3-Methylbutanoic acid [extracellular space] <=> 3-Methylbutanoic acid [periplasm] | several | - | WP_046348413.1 or WP_046348789.1 | -
4HBALDtex: 4-hydroxybenzaldehyde transport via diffusion (extracellular to periplasm) | 4-Hydroxybenzaldehyde [extracellular space] <=> 4-Hydroxybenzaldehyde [periplasm] | several | - | WP_046348413.1 or WP_046348789.1 | -
ASO4tex: Arsenate transporter (extracellular to periplasm) | Arsenate [extracellular space] <=> Arsenate [periplasm] | several | - | WP_046348413.1 or WP_046348789.1 | -
BTOHtex: Butanol transport via diffusion (extracellular to periplasm) | Butanol [extracellular space] <=> Butanol [periplasm] | several | - | WP_046348413.1 or WP_046348789.1 | -
BZALtex: Benzaldehyde transport via diffusion (Extra-organism to periplasm) | Benzaldehyde [periplasm] <=> Benzaldehyde [extracellular space] | several | - | WP_046348413.1 or WP_046348789.1 | -
BZtex: Benzoate transport via diffusion (extracellular to periplasm) | Benzoate [extracellular space] <=> Benzoate [periplasm] | several | - | WP_046348413.1 or WP_046348789.1 | -
FEENTERtonex: Fe-enterobactin transport via ton system (extracellular) | Fe-enterobactin [extracellular space] + H+ [periplasm] => H+ [cytosol] + Fe-enterobactin [periplasm] | several | - | - | -
HPAtex: 4-hydroxyphenylacetate transport via diffusion (extracellular to periplasm) | 4-Hydroxyphenylacetate [extracellular space] <=> 4-Hydroxyphenylacetate [periplasm] | several | - | WP_052733700.1 | -
IBTtex: Isobutyrate transport via diffusion (extracellular to periplasm) | Isobutyrate [extracellular space] <=> Isobutyrate [periplasm] | several | - | WP_046348413.1 or WP_046348789.1 | -
SALCHS4FEtonex: Salmochelin S4 Fe III transport via ton system extracellular | H+ [periplasm] + Salmochelin-S4-Fe-III [extracellular space] => H+ [cytosol] + Salmochelin-S4-Fe-III [periplasm] | several | - | (WP_046348076.1 and WP_046348791.1 and WP_046348824.1 and WP_084689517.1) or (WP_046348144.1 and WP_046348791.1 and WP_046348824.1 and WP_084689517.1) or (WP_046348791.1 and WP_046348824.1 and WP_052733790.1 and WP_084689517.1) or (WP_046348791.1 and WP_046348824.1 and WP_084689313.1 and WP_084689517.1) | -
TOLtex: Toluene  outer membrane porin transport | Toluene [extracellular space] <=> Toluene [periplasm] | several | - | WP_046348413.1 or WP_046348789.1 | -
NOVBCNtex: Novobiocin transport via diffusion (extracellular to periplasm) | Novobiocin [extracellular space] <=> Novobiocin [periplasm] | several | - | none (spontaneous) | -
NOVBCNtpp: Novobiocin transport via TolC system | H+ [periplasm] + Novobiocin [periplasm] => H+ [cytosol] + Novobiocin [extracellular space] | several | - | WP_046347311.1 and WP_046348210.1 and WP_046348211.1 | -
RFAMPtex: Rifampin transport via diffusion (extracellular to periplasm) | Rifampin [extracellular space] <=> Rifampin [periplasm] | several | - | none (spontaneous) | -
RFAMPtpp: Rifampin transport via TolC system | H+ [periplasm] + Rifampin [periplasm] => H+ [cytosol] + Rifampin [extracellular space] | several | - | WP_046347311.1 and WP_046348210.1 and WP_046348211.1 | -